# Multi-process regulation > Programmed Cell Death (PCD) system > vacuole-mediated cell death > metacaspase-like regulator (MCP1)

Organism: Citrus clementina
Source: MapMan bin assignment (PLAZA 5.0)

Genes assigned to this bin (6):
- LOC18034009 (metacaspase-1)
- LOC18034016 (metacaspase-1)
- LOC18034025 (metacaspase-1)
- LOC18034038 (metacaspase-1)
- LOC18042473 (metacaspase-1)
- LOC18045609 (metacaspase-1)

Identifier: 27.2.4.2
Parent bin: Multi-process regulation > Programmed Cell Death (PCD) system > vacuole-mediated cell death
